Exchange and demand reactions in Thioalkalivibrio denitrificans ALJD
Subsystem of EMBL GEMs Thioalkalivibrio denitrificans ALJD, a genome-scale metabolic model of Thioalkalivibrio denitrificans ALJD. It holds 117 reactions.

Boundary reactions, extracellular space, both ways: H2O; H+; D-Glycerate 2-phosphate; L-Leucine; 3-Methylbutanoic acid; 3-Phospho-D-glycerate; 4-Hydroxybenzoate; 4-Hydroxy-L-threonine; Chloride; Acetaldehyde; Acetate; Choline; Cis-Aconitate; Phosphate; Ammonium; D-Alanyl-D-alanine; L-Arginine; Allantoin; AMP; Cys-Gly; N-Acetyl-D-glucosamine(anhydrous)N-Acetylmuramic acid; D Arabinose; Fe3+; Ornithine; Arsenite; Arsenate; Potassium; L-Proline; Cellobiose; Methanol; Butyrate (n-C4:0); Benzoate; Calcium; Magnesium; Mn2+; Co2+; Zinc; Succinate; Formate; Cold adapted KDO(2)-lipid (A); CO2; Cytosine; Cu2+; Cu+; O2; L-Glutamate; Dodecanoate (n-C12:0); Dimethyl sulfide; Dimethyl sulfoxide; Deoxyribose; 1-deoxy-D-xylulose; Hexadecanoate (n-C16:0); Hexadecenoate (n-C16:1); Octadecanoate (n-C18:0); Octadecenoate (n-C18:1); Tetradecanoate (n-C14:0); Ethanolamine; Ethanol; H2; Formaldehyde; Fe2+; Enterochelin; Fe-enterobactin; Formamide; D-Fructose; Fumarate; Sn-Glycero-3-phosphoethanolamine; Reduced glutathione; D-Gluconate; D-Glucuronate; Glycine betaine; Glycerol; 4-Amino-4-deoxy-L-arabinose modified core oligosaccharide lipid A (G. metallireducens, variant 1); Guanine; Hydrogen sulfide; 4-Hydroxyphenylacetate; Hypoxanthine; Hexanoate (n-C6:0); Isobutyrate; Isocitrate; L-Isoleucine; KDO(2)-lipid IV(A); KDO(2)-lipid (A); Maltoheptaose; D-Mannose; Molybdate; Methanesulfonate; Nitrous oxide; Nitrite; Nitrate; Nitric oxide; Oxaloacetate; Octanoate (n-C8:0); Phenylacetic acid; Propionate (n-C3:0); L-Prolinylglycine; Putrescine; Pyruvate; Sulfate; L-Valine; Spermidine; Salmochelin-S4-Fe-III; Salmochelin-S4; Sulfur; Tetrathionate; Toluene; Trehalose; Thiosulfate; Tetradecenoate (n-C14:1).

Boundary reactions, cytosol, leaves the system: 2-Octaprenyl-6-hydroxyphenol; P-Cresol; 4-Hydroxy-benzyl alcohol; 5'-deoxyribose; Bis-molybdopterin guanine dinucleotide; Heme O; Lipoate (protein bound); Siroheme.